Organism: Kribbella soli. Proteins placed by automatic annotation (unreviewed entries).

Member: phosphatidylglycerol--prolipoprotein diacylglyceryl transferase (EC 2.5.1.145). Genes: lgt (E0H45_24715, A0A4R0H8J3)
  L-cysteinyl-[prolipoprotein] + a 1,2-diacyl-sn-glycero-3-phospho-(1'-sn-glycerol) = an S-1,2-diacyl-sn-glyceryl-L-cysteinyl-[prolipoprotein] + sn-glycerol 1-phosphate + H(+) [RHEA:56712]

Pathway: lipoprotein biosynthesis (diacylglyceryl transfer) (protein modification) in Kribbella soli.
